Gut microbiome atlas model msp_1989: Transport
Organism: unclassified Bacteroidales (metagenomic species pangenome msp_1989)
145 reactions.
The model file names no subsystems; reactions are grouped by the subsystem or pathway that their identifiers have in BiGG, VMH, KEGG or MetaCyc, so a group may be only a fragment of its pathway.

1. t_Cl
   Cl- [boundary] <=> Cl- [cytosol]

2. t_Sulfate
   Sulfate [boundary] <=> Sulfate [cytosol]

3. t_Cu2+
   Cu2+ [boundary] <=> Cu2+ [cytosol]

4. t_Mg
   Mg [boundary] <=> Mg [cytosol]

5. t_Ca2+
   Ca2+ [boundary] <=> Ca2+ [cytosol]

6. t_NH3
   NH3 [boundary] <=> NH3 [cytosol]

7. t_H2O
   H2O [boundary] <=> H2O [cytosol]

8. t_Biomass
   Biomass [boundary] <=> Biomass [cytosol]

9. t_D-Lactate
   D-Lactate [boundary] <=> D-Lactate [cytosol]

10. t_Formate
   Formate [boundary] <=> Formate [cytosol]

11. t_H2
   H2 [boundary] <=> H2 [cytosol]

12. t_Nitrite
   Nitrite [boundary] <=> Nitrite [cytosol]

13. t_Phosphate
   Phosphate [boundary] <=> Phosphate [cytosol]

14. t_Propionate
   Propionate [boundary] <=> Propionate [cytosol]

15. t_O2
   O2 [boundary] <=> O2 [cytosol]

16. t_D-Glucose
   D-Glucose [boundary] <=> D-Glucose [cytosol]

17. t_CO2
   CO2 [boundary] <=> CO2 [cytosol]

18. t_Acetate
   Acetate [boundary] <=> Acetate [cytosol]

19. t_Succinate
   Succinate [boundary] <=> Succinate [cytosol]

20. t_H2S
   H2S [boundary] <=> H2S [cytosol]

21. t_Fe2
   Fe2+ [boundary] <=> Fe2+ [cytosol]

22. t_fe3
   fe3 [boundary] <=> fe3 [cytosol]

23. t_Acetaldehyde
   Acetaldehyde [boundary] <=> Acetaldehyde [cytosol]

24. t_Adenosine
   Adenosine [boundary] <=> Adenosine [cytosol]

25. t_AMP
   AMP [boundary] <=> AMP [cytosol]

26. t_Amylotriose
   Amylotriose [boundary] <=> Amylotriose [cytosol]

27. t_BIOT
   BIOT [boundary] <=> BIOT [cytosol]

28. t_Choline
   Choline [boundary] <=> Choline [cytosol]

29. t_Cytidine
   Cytidine [boundary] <=> Cytidine [cytosol]

30. t_Cytosine
   Cytosine [boundary] <=> Cytosine [cytosol]

31. t_DAlanine
   D-Alanine [boundary] <=> D-Alanine [cytosol]

32. t_Deoxyadenosine
   Deoxyadenosine [boundary] <=> Deoxyadenosine [cytosol]

33. t_Deoxycytidine
   Deoxycytidine [boundary] <=> Deoxycytidine [cytosol]

34. t_Deoxyguanosine
   Deoxyguanosine [boundary] <=> Deoxyguanosine [cytosol]

35. t_Deoxyinosine
   Deoxyinosine [boundary] <=> Deoxyinosine [cytosol]

36. t_Deoxyuridine
   Deoxyuridine [boundary] <=> Deoxyuridine [cytosol]

37. t_DRibose
   D-Ribose [boundary] <=> D-Ribose [cytosol]

38. t_Glycerol
   Glycerol [boundary] <=> Glycerol [cytosol]

39. t_GSH
   GSH [boundary] <=> GSH [cytosol]

40. t_Guanine
   Guanine [boundary] <=> Guanine [cytosol]

41. t_Heme
   Heme [boundary] <=> Heme [cytosol]

42. t_Homocysteine
   Homocysteine [boundary] <=> Homocysteine [cytosol]

43. t_HYXN
   HYXN [boundary] <=> HYXN [cytosol]

44. t_Inosine
   Inosine [boundary] <=> Inosine [cytosol]

45. t_LACT
   LACT [boundary] <=> LACT [cytosol]

46. t_LAlanine
   L-Alanine [boundary] <=> L-Alanine [cytosol]

47. t_LArabinose
   L-Arabinose [boundary] <=> L-Arabinose [cytosol]

48. t_LArginine
   L-Arginine [boundary] <=> L-Arginine [cytosol]

49. t_LAsparagine
   L-Asparagine [boundary] <=> L-Asparagine [cytosol]

50. t_LAspartate
   L-Aspartate [boundary] <=> L-Aspartate [cytosol]

51. t_LCysteine
   L-Cysteine [boundary] <=> L-Cysteine [cytosol]

52. t_LGlutamate
   L-Glutamate [boundary] <=> L-Glutamate [cytosol]

53. t_LGlutamine
   L-Glutamine [boundary] <=> L-Glutamine [cytosol]

54. t_LHistidine
   L-Histidine [boundary] <=> L-Histidine [cytosol]

55. t_LInositol
   L-Inositol [boundary] <=> L-Inositol [cytosol]

56. t_LIsoleucine
   L-Isoleucine [boundary] <=> L-Isoleucine [cytosol]

57. t_LLeucine
   L-Leucine [boundary] <=> L-Leucine [cytosol]

58. t_LLysine
   L-Lysine [boundary] <=> L-Lysine [cytosol]

59. t_LMethionine
   L-Methionine [boundary] <=> L-Methionine [cytosol]

60. t_LPhenylalanine
   L-Phenylalanine [boundary] <=> L-Phenylalanine [cytosol]

61. t_LThreonine
   L-Threonine [boundary] <=> L-Threonine [cytosol]

62. t_LTryptophan
   L-Tryptophan [boundary] <=> L-Tryptophan [cytosol]

63. t_LTyrosine
   L-Tyrosine [boundary] <=> L-Tyrosine [cytosol]

64. t_LValine
   L-Valine [boundary] <=> L-Valine [cytosol]

65. t_Maltose
   Maltose [boundary] <=> Maltose [cytosol]

66. t_Niacin
   Niacin [boundary] <=> Niacin [cytosol]

67. t_Ornithine
   Ornithine [boundary] <=> Ornithine [cytosol]

68. t_PPi
   PPi [boundary] <=> PPi [cytosol]

69. t_XAN
   XAN [boundary] <=> XAN [cytosol]

70. t_5Deoxyadenosine
   5'-Deoxyadenosine [boundary] <=> 5'-Deoxyadenosine [cytosol]

71. t_Acetoacetate
   Acetoacetate [boundary] <=> Acetoacetate [cytosol]

72. t_Calomide
   Calomide [boundary] <=> Calomide [cytosol]

73. t_Carnosine
   Carnosine [boundary] <=> Carnosine [cytosol]

74. t_Cbl
   Cbl [boundary] <=> Cbl [cytosol]

75. t_CysGly
   Cys-Gly [boundary] <=> Cys-Gly [cytosol]

76. t_Glycine
   Glycine [boundary] <=> Glycine [cytosol]

77. t_Glycolaldehyde
   Glycolaldehyde [boundary] <=> Glycolaldehyde [cytosol]

78. t_LProline
   L-Proline [boundary] <=> L-Proline [cytosol]

79. t_Maltohexaose
   Maltohexaose [boundary] <=> Maltohexaose [cytosol]

80. t_Methanol
   Methanol [boundary] <=> Methanol [cytosol]

81. t_NAcetylDglucosamine
   N-Acetyl-D-glucosamine [boundary] <=> N-Acetyl-D-glucosamine [cytosol]

82. t_Putrescine
   Putrescine [boundary] <=> Putrescine [cytosol]

83. t_Pyridoxal
   Pyridoxal [boundary] <=> Pyridoxal [cytosol]

84. t_Riboflavin
   Riboflavin [boundary] <=> Riboflavin [cytosol]

85. t_Sorbitol
   Sorbitol [boundary] <=> Sorbitol [cytosol]

86. t_Spermidine
   Spermidine [boundary] <=> Spermidine [cytosol]

87. t_Sucrose
   Sucrose [boundary] <=> Sucrose [cytosol]

88. t_Taurine
   Taurine [boundary] <=> Taurine [cytosol]

89. t_Thiamin
   Thiamin [boundary] <=> Thiamin [cytosol]

90. t_Thyminose
   Thyminose [boundary] <=> Thyminose [cytosol]

91. t_Uracil
   Uracil [boundary] <=> Uracil [cytosol]

92. t_Uridine
   Uridine [boundary] <=> Uridine [cytosol]

93. t_Mn2+
   Mn2+ [boundary] <=> Mn2+ [cytosol]

94. t_Formaldehyde
   Formaldehyde [boundary] <=> Formaldehyde [cytosol]

95. t_Fumarate
   Fumarate [boundary] <=> Fumarate [cytosol]

96. t_Adenine
   Adenine [boundary] <=> Adenine [cytosol]

97. t_Nicotinamide
   Nicotinamide [boundary] <=> Nicotinamide [cytosol]

98. t_4-Hydroxybenzoate
   4-Hydroxybenzoate [boundary] <=> 4-Hydroxybenzoate [cytosol]

99. t_Co2+
   Co2+ [boundary] <=> Co2+ [cytosol]

100. t_D-Glutamate
   D-Glutamate [boundary] <=> D-Glutamate [cytosol]

101. t_Chorismate
   Chorismate [boundary] <=> Chorismate [cytosol]

102. t_Folate
   Folate [boundary] <=> Folate [cytosol]

103. t_Siroheme
   Siroheme [boundary] <=> Siroheme [cytosol]

104. t_Menaquinone 7
   Menaquinone 7 [boundary] <=> Menaquinone 7 [cytosol]

105. NADH dehydrogenase (menaquinone-7 & 4 protons) (rxn13727), EC 1.6.5.3
   NADH [cytosol] + 5 H+ [cytosol] + Menaquinone 7 [cytosol] => NAD [cytosol] + mql7 [cytosol] + 4 H+ [extracellularC]

106. NADH dehydrogenase (Menaquinone 7 & 2 protons) (rxn12665)
   NADH [cytosol] + 3 H+ [cytosol] + Menaquinone 7 [cytosol] => NAD [cytosol] + mql7 [cytosol] + 2 H+ [extracellularC]

107. t_2-Demethylmenaquinone 8
   2-Demethylmenaquinone 8 [boundary] <=> 2-Demethylmenaquinone 8 [cytosol]

108. NADH dehydrogenase (demethylmenaquinone-8 & 3 protons) (periplasm) (rxn08974), EC 1.6.5.3
   NADH [cytosol] + 2-Demethylmenaquinone 8 [cytosol] + H+ [extracellularC] => NAD [cytosol] + 2-Demethylmenaquinol 8 [cytosol]

109. NADH dehydrogenase (demethylmenaquinone-8 & 2.8 protons) (rxn10124), EC 1.6.5.3
   NADH [cytosol] + 3.8 H+ [cytosol] + 2-Demethylmenaquinone 8 [cytosol] => NAD [cytosol] + 2-Demethylmenaquinol 8 [cytosol] + 2.8 H+ [extracellularC]

110. t_Menaquinone 8
   Menaquinone 8 [boundary] <=> Menaquinone 8 [cytosol]

111. NADH dehydrogenase (menaquinone-8 & 3 protons) (periplasm) (rxn08973), EC 1.6.5.3
   NADH [cytosol] + 4 H+ [cytosol] + Menaquinone 8 [cytosol] => NAD [cytosol] + Menaquinol 8 [cytosol] + 3 H+ [extracellularC]

112. NADH dehydrogenase (menaquinone-8 & 2 protons) (rxn10123), EC 1.6.5.3
   NADH [cytosol] + 3 H+ [cytosol] + Menaquinone 8 [cytosol] => NAD [cytosol] + Menaquinol 8 [cytosol] + 2 H+ [extracellularC]

113. t_Ubiquinone-8
   Ubiquinone-8 [boundary] <=> Ubiquinone-8 [cytosol]

114. t_2-Oxobutyrate
   2-Oxobutyrate [boundary] <=> 2-Oxobutyrate [cytosol]

115. t_3MOP
   3MOP [boundary] <=> 3MOP [cytosol]

116. t_ABEE
   ABEE [boundary] <=> ABEE [cytosol]

117. t_Neu5Ac
   Neu5Ac [boundary] <=> Neu5Ac [cytosol]

118. t_Glycerol-3-phosphate
   Glycerol-3-phosphate [boundary] <=> Glycerol-3-phosphate [cytosol]

119. t_H+
   H+ [boundary] <=> H+ [cytosol]

120. t_Nicotinamide ribonucleotide
   Nicotinamide ribonucleotide [boundary] <=> Nicotinamide ribonucleotide [cytosol]

121. t_PAN
   PAN [boundary] <=> PAN [cytosol]

122. t_Pyridoxal phosphate
   Pyridoxal phosphate [boundary] <=> Pyridoxal phosphate [cytosol]

123. t_Zn2+
   Zn2+ [boundary] <=> Zn2+ [cytosol]

124. t_1,2-Diacyl-sn-glycerol dioctadecanoyl
   1,2-Diacyl-sn-glycerol dioctadecanoyl [boundary] <=> 1,2-Diacyl-sn-glycerol dioctadecanoyl [cytosol]

125. t_meso-2,6-Diaminopimelate
   meso-2,6-Diaminopimelate [boundary] <=> meso-2,6-Diaminopimelate [cytosol]

126. t_L-Serine
   L-Serine [boundary] <=> L-Serine [cytosol]

127. t_D-Fructose
   D-Fructose [boundary] <=> D-Fructose [cytosol]

128. t_D-Mannose
   D-Mannose [boundary] <=> D-Mannose [cytosol]

129. t_beta D-Galactose
   beta D-Galactose [boundary] <=> beta D-Galactose [cytosol]

130. t_L-Fucose
   L-Fucose [boundary] <=> L-Fucose [cytosol]

131. t_Arabinan
   Arabinan [boundary] <=> Arabinan [cytosol]

132. t_Starch
   Starch [boundary] <=> Starch [cytosol]

133. t_octanoate
   octanoate [boundary] <=> octanoate [cytosol]

134. t_Melibiose
   Melibiose [boundary] <=> Melibiose [cytosol]

135. t_Amylose
   Amylose [boundary] <=> Amylose [cytosol]

136. t_Raffinose_Melitose
   Melitose [boundary] <=> Melitose [cytosol]

137. t_Isovaleric_acid
   Isovaleric acid [boundary] <=> Isovaleric acid [cytosol]

138. t_H2O2
   H2O2 [boundary] <=> H2O2 [cytosol]

139. t_Nitric_oxide
   NO [boundary] <=> NO [cytosol]

140. NADH dehydrogenase (ubiquinone-8 & 3 protons) (periplasm) (rxn08972), EC 1.6.5.3
   NADH [cytosol] + 4 H+ [cytosol] + Ubiquinone-8 [cytosol] => NAD [cytosol] + Ubiquinol-8 [cytosol] + 3 H+ [extracellularC]

141. NADH:ubiquinone oxidoreductase (rxn06111), EC 1.6.5.3, 1.6.99.3
   QH2 [cytosol] => Q [cytosol] + 2 H+ [extracellularC]

142. NADH dehydrogenase (ubiquinone-8 & 4 protons) (rxn13726), EC 1.6.5.3
   NADH [cytosol] + 5 H+ [cytosol] + Ubiquinone-8 [cytosol] => NAD [cytosol] + Ubiquinol-8 [cytosol] + 4 H+ [extracellularC]

143. NADH dehydrogenase (methylmenaquinone-7 & 4 protons) (rxn13729), EC 1.6.5.3
   NADH [cytosol] + 5 H+ [cytosol] + methylmenaquinone 7 [cytosol] => NAD [cytosol] + methymenaquinol 7 [cytosol] + 4 H+ [extracellularC]

144. NADH dehydrogenase (ubiquinone-8 & 3.5 protons) (rxn10122), EC 1.6.5.3
   NADH [cytosol] + 4.5 H+ [cytosol] + Ubiquinone-8 [cytosol] => NAD [cytosol] + Ubiquinol-8 [cytosol] + 3.5 H+ [extracellularC]

145. t_Sulfite
   Sulfite [boundary] <=> Sulfite [cytosol]